# Protein translocation > nucleus > nucleocytoplasmic transport > nuclear pore complex (NPC) > nuclear basket > nucleoporin (NUA)

Organism: Coffea canephora
Source: MapMan bin assignment (PLAZA 5.0)

Genes assigned to this bin (1):
- Cc00_g09120

Identifier: 23.5.1.1.5.2
Parent bin: Protein translocation > nucleus > nucleocytoplasmic transport > nuclear pore complex (NPC) > nuclear basket
